A KEGG organism pathway
Organism: Streptomyces ambofaciens (Prokaryotes > Bacteria > Actinomycetota > Streptomyces)
Derived from the reference map by orthology, which does not show that the pathway is active here.

[Genes]
- SAM23877_4967: hypothetical protein [K03657; EC 5.6.2.4]
- uvrD (SAM23877_4971): ATP-dependent DNA helicase UvrD2 [K03657; EC 5.6.2.4]
- uvrD (SAM23877_4613): ATP-dependent DNA helicase UvrD1 [K03657; EC 5.6.2.4]
- xseA (SAM23877_4854): Exodeoxyribonuclease 7 large subunit [K03601; EC 3.1.11.6]
- xseB (SAM23877_4853): Exodeoxyribonuclease 7 small subunit [K03602; EC 3.1.11.6]
- SAM23877_2724: Single-strand DNA-binding protein [K03111]
- ssb (SAM23877_3749): Single-stranded DNA-binding protein 2 [K03111]
- ssb (SAM23877_p053): Single-stranded DNA-binding protein 2 [K03111]
- dnaE (SAM23877_6470): DNA polymerase III subunit alpha [K02337; EC 2.7.7.7]
- dnaE (SAM23877_2151): DNA polymerase III subunit alpha [K02337; EC 2.7.7.7]
- dnaN (SAM23877_3780): DNA polymerase III subunit beta [K02338; EC 2.7.7.7]
- SAM23877_3613: DNA polymerase III subunit gamma [K02343; EC 2.7.7.7]
- SAM23877_2610: putative DNA-binding protein [K02340; EC 2.7.7.7]
- SAM23877_4125: DNA polymerase III subunit delta [K02341; EC 2.7.7.7]
- SAM23877_1898: putative DNA polymerase III, epsilon chain [K02342; EC 2.7.7.7]
- SAM23877_5802: DNA polymerase III subunit epsilon [K02342; EC 2.7.7.7]
- SAM23877_1585: DNA polymerase III subunit epsilon [K02342; EC 2.7.7.7]
- ligA (SAM23877_5244): DNA ligase 1 [K01972; EC 6.5.1.2]
- ligA (SAM23877_0688): DNA ligase 2 [K01972; EC 6.5.1.2]

Name of this pathway: Mismatch repair - Streptomyces ambofaciens
KEGG pathway samb03430
Class: Genetic Information Processing > Replication and repair
